DUMP biosynthesis in Allobosea vaviloviae

Class: Pyrimidine metabolism. Proteins placed by automatic annotation (unreviewed entries).

Sub-pathway: dUMP from dCTP (dUTP route)
Step 2 of 2: dUTP diphosphatase (EC 3.6.1.23). Genes: dut (AE618_17615, A0A0N1F3P5), dut (BHK69_05175, A0A1D7TXV1)
  dUTP + H2O = dUMP + diphosphate + H(+) [RHEA:10248]
